A KEGG organism pathway
Organism: Cellulosimicrobium protaetiae (Prokaryotes > Bacteria > Actinomycetota > Cellulosimicrobium)
Genes are placed on KEGG's reference pathway by orthology. The organism may not use every step.

[Genes]
* rpsA (FIC82_011260): 30S ribosomal protein S1 [K02945]
* rpsB (FIC82_013875): 30S ribosomal protein S2 [K02967]
* rpsC (FIC82_016690): 30S ribosomal protein S3 [K02982]
* rpsD (FIC82_012345): 30S ribosomal protein S4 [K02986]
* rpsE (FIC82_016635): 30S ribosomal protein S5 [K02988]
* rpsF (FIC82_002305): 30S ribosomal protein S6 [K02990]
* rpsG (FIC82_016740): 30S ribosomal protein S7 [K02992]
* rpsH (FIC82_016650): 30S ribosomal protein S8 [K02994]
* rpsI (FIC82_016540): 30S ribosomal protein S9 [K02996]
* rpsJ (FIC82_016725): 30S ribosomal protein S10 [K02946]
* rpsK (FIC82_016590): 30S ribosomal protein S11 [K02948]
* FIC82_016745: 30S ribosomal protein S12 [K02950]
* rpsM (FIC82_016595): 30S ribosomal protein S13 [K02952]
* FIC82_016655: type Z 30S ribosomal protein S14 [K02954]
* rpsN (FIC82_000750): 30S ribosomal protein S14 [K02954]
* rpsO (FIC82_013725): 30S ribosomal protein S15 [K02956]
* rpsP (FIC82_013940): 30S ribosomal protein S16 [K02959]
* rpsQ (FIC82_016675): 30S ribosomal protein S17 [K02961]
* FIC82_002315: 30S ribosomal protein S18 [K02963]
* rpsS (FIC82_016700): 30S ribosomal protein S19 [K02965]
* rpsT (FIC82_009665): 30S ribosomal protein S20 [K02968]
* rplA (FIC82_016830): 50S ribosomal protein L1 [K02863]
* rplB (FIC82_016705): 50S ribosomal protein L2 [K02886]
* rplC (FIC82_016720): 50S ribosomal protein L3 [K02906]
* rplD (FIC82_016715): 50S ribosomal protein L4 [K02926]
* rplE (FIC82_016660): 50S ribosomal protein L5 [K02931]
* rplF (FIC82_016645): 50S ribosomal protein L6 [K02933]
* rplL (FIC82_016785): 50S ribosomal protein L7/L12 [K02935]
* rplI (FIC82_002320): 50S ribosomal protein L9 [K02939]
* rplJ (FIC82_016790): 50S ribosomal protein L10 [K02864]
* rplK (FIC82_016835): 50S ribosomal protein L11 [K02867]
* rplM (FIC82_016545): 50S ribosomal protein L13 [K02871]
* rplN (FIC82_016670): 50S ribosomal protein L14 [K02874]
* rplO (FIC82_016625): 50S ribosomal protein L15 [K02876]
* rplP (FIC82_016685): 50S ribosomal protein L16 [K02878]
* rplQ (FIC82_016580): 50S ribosomal protein L17 [K02879]
* rplR (FIC82_016640): 50S ribosomal protein L18 [K02881]
* rplS (FIC82_013920): 50S ribosomal protein L19 [K02884]
* rplT (FIC82_013185): 50S ribosomal protein L20 [K02887]
* rplU (FIC82_009305): 50S ribosomal protein L21 [K02888]
* rplV (FIC82_016695): 50S ribosomal protein L22 [K02890]
* rplW (FIC82_016710): 50S ribosomal protein L23 [K02892]
* rplX (FIC82_016665): 50S ribosomal protein L24 [K02895]
* FIC82_006920: 50S ribosomal protein L25/general stress protein Ctc [K02897]
* rpmA (FIC82_009310): 50S ribosomal protein L27 [K02899]
* rpmB (FIC82_000760): 50S ribosomal protein L28 [K02902]
* FIC82_009195: 50S ribosomal protein L28 [K02902]
* FIC82_016680: 50S ribosomal protein L29 [K02904]
* rpmD (FIC82_016630): 50S ribosomal protein L30 [K02907]
* FIC82_000745: type B 50S ribosomal protein L31 [K02909]
* rpmE (FIC82_008125): 50S ribosomal protein L31 [K02909]
* rpmF (FIC82_000720): 50S ribosomal protein L32 [K02911]
* rpmF (FIC82_009235): 50S ribosomal protein L32 [K02911]
* rpmG (FIC82_016955): 50S ribosomal protein L33 [K02913]
* rpmG (FIC82_000755): 50S ribosomal protein L33 [K02913]
* rpmH (FIC82_002180): 50S ribosomal protein L34 [K02914]
* rpmI (FIC82_013190): 50S ribosomal protein L35 [K02916]
* rpmJ (FIC82_016600): 50S ribosomal protein L36 [K02919]
* rpmJ (FIC82_000740): 50S ribosomal protein L36 [K02919]
* FIC82_005775: 16S ribosomal RNA [K01977]
* FIC82_013075: 16S ribosomal RNA [K01977]
* FIC82_008640: 16S ribosomal RNA [K01977]
* FIC82_005780: 23S ribosomal RNA [K01980]
* FIC82_008645: 23S ribosomal RNA [K01980]
* FIC82_013070: 23S ribosomal RNA [K01980]
* rrf (FIC82_005785): 5S ribosomal RNA [K01985]
* rrf (FIC82_008650): 5S ribosomal RNA [K01985]
* rrf (FIC82_013065): 5S ribosomal RNA [K01985]

The pathway described above: Ribosome - Cellulosimicrobium protaetiae
KEGG pathway cprt03010
Class: Genetic Information Processing > Translation
